Organism: Ceratobasidium theobromae. Proteins placed by automatic annotation (unreviewed entries).

Other members. Genes: CTheo_455 (A0A5N5QX81)

Pathway: UMP biosynthesis via salvage pathway (pyrimidine metabolism) in Ceratobasidium theobromae.
